A KEGG organism pathway
Organism: Flagellimonas rhodophyticola (Prokaryotes > Bacteria > Bacteroidota > Flagellimonas)
Derived from the reference map by orthology, which does not show that the pathway is active here.
Only part of this genome's gene assignments is listed here.

## Reactions
D-erythro-1-(Imidazol-4-yl)glycerol 3-phosphate => 3-(Imidazol-4-yl)-2-oxopropyl phosphate. D-erythro-1-(Imidazol-4-yl)glycerol 3-phosphate <=> 3-(Imidazol-4-yl)-2-oxopropyl phosphate + H2O (R03457, EC 4.2.1.19). Catalysed by imidazoleglycerol-phosphate dehydratase / histidinol-phosphatase: hisB (ACOKFG_11290).
3-(Imidazol-4-yl)-2-oxopropyl phosphate <=> L-Histidinol phosphate. L-Histidinol phosphate + 2-Oxoglutarate <=> 3-(Imidazol-4-yl)-2-oxopropyl phosphate + L-Glutamate (R03243, EC 2.6.1.9). Catalysed by histidinol-phosphate aminotransferase: hisC (ACOKFG_06175), hisC (ACOKFG_11285).
L-Histidinol phosphate => L-Histidinol. L-Histidinol phosphate + H2O <=> L-Histidinol + Orthophosphate (R03013, EC 3.1.3.15). Catalysed by imidazoleglycerol-phosphate dehydratase / histidinol-phosphatase: hisB.

Name of this pathway: Histidine metabolism - Flagellimonas rhodophyticola
KEGG pathway frh00340
Class: Metabolism > Amino acid metabolism
